MapMan bin: Protein modification > glycosylation > N-linked glycosylation > DPMS dolichol-phosphate-mannose synthase complex
Species: Manihot esculenta
Database: MapMan bin assignment (MapMan store resource 540)
Identifier: 18.1.1.2
Parent bin: Protein modification > glycosylation > N-linked glycosylation
Child terms with annotated genes: Protein modification > glycosylation > N-linked glycosylation > DPMS dolichol-phosphate-mannose synthase complex > catalytic component DPMS1 (1); Protein modification > glycosylation > N-linked glycosylation > DPMS dolichol-phosphate-mannose synthase complex > membrane-anchor component DPMS2 (1); Protein modification > glycosylation > N-linked glycosylation > DPMS dolichol-phosphate-mannose synthase complex > membrane-anchor component DPMS3 (1)

Protein modification > glycosylation > N-linked glycosylation > DPMS dolichol-phosphate-mannose synthase complex > catalytic component DPMS1 (1):
LOC110625113

Protein modification > glycosylation > N-linked glycosylation > DPMS dolichol-phosphate-mannose synthase complex > membrane-anchor component DPMS2 (1):
LOC110612951

Protein modification > glycosylation > N-linked glycosylation > DPMS dolichol-phosphate-mannose synthase complex > membrane-anchor component DPMS3 (1):
- LOC110616643 (dolichol-phosphate mannose synthase subunit 3)
